Organism: Vallitalea guaymasensis. Proteins placed by automatic annotation (unreviewed entries).

Sub-pathway: ppGpp from GTP
Step 1 of 2: GTP diphosphokinase (EC 2.7.6.5). Genes: HYG85_20630 (A0A8J8ME81)
  GTP + ATP = guanosine 3'-diphosphate 5'-triphosphate + AMP [RHEA:22088]

Not placed at a step:
Other members. Genes: HYG85_04025 (A0A8J8M8K5), HYG85_22180 (A0A8J8MEJ2)

Pathway: ppGpp biosynthesis (purine metabolism) in Vallitalea guaymasensis.
